EMBL GEMs Granulicoccus phenolivorans DSM 17626: Murein Recycling
Organism: Granulicoccus phenolivorans DSM 17626
3 reactions and 2 genes.
The model file names no subsystems; reactions are grouped by the subsystem or pathway that their identifiers have in BiGG, VMH, KEGG or MetaCyc, so a group may be only a fragment of its pathway.

reaction | equation | compartment | EC | gene rule | PMID
MDDEP3pp: Murein D,D-endopeptidase (murein5px4p) (periplasm) | H2O + Two disacharide linked murein units, pentapeptide crosslinked tetrapeptide (A2pm->D-ala) (middle of chain) → Two linked disacharide pentapeptide and tetrapeptide murein units (uncrosslinked, middle of chain) | periplasm | - | WP_051215569.1 | -
MLTGY1pp: Murein lytic transglycosylase (murein4p4p) (periplasm) | Two linked disacharide tetrapeptide murein units (uncrosslinked, middle of chain) → 2 N-Acetyl-D-glucosamine(anhydrous)N-Acetylmuramyl-tetrapeptide | periplasm | - | - | -
AGM4PApp: N-Acetyl-D-glucosamine(anhydrous)N-Acetylmuramyl-tetrapeptide amidase (periplasm) | N-Acetyl-D-glucosamine(anhydrous)N-Acetylmuramyl-tetrapeptide + H2O → L-alanine-D-glutamate-meso-2,6-diaminoheptanedioate-D-alanine + N-Acetyl-D-glucosamine(anhydrous)N-Acetylmuramic acid | periplasm | - | WP_051214819.1 | -